Hydrogen sulfide biosynthesis in Aspergillus sergii

Class: Sulfur metabolism. Proteins placed by automatic annotation (unreviewed entries).

Sub-pathway: sulfite from sulfate
Step 1 of 3: sulfate adenylyltransferase (EC 2.7.7.4); adenylyl-sulfate kinase (EC 2.7.1.25). Genes: MET3 (BDV39DRAFT_182717, A0A5N6WUM3)
  sulfate + ATP + H(+) = adenosine 5'-phosphosulfate + diphosphate [RHEA:18133]
  adenosine 5'-phosphosulfate + ATP = 3'-phosphoadenylyl sulfate + ADP + H(+) [RHEA:24152]
